A KEGG organism pathway
Organism: Fictibacillus phosphorivorans (Prokaryotes > Bacteria > Bacilli > Fictibacillus)
Derived from the reference map by orthology, which does not show that the pathway is active here.

Reaction sequence 1
1) L-Aspartate => 4-Phospho-L-aspartate. ATP + L-Aspartate <=> ADP + 4-Phospho-L-aspartate (R00480, EC 2.7.2.4). Catalysed by aspartate kinase: ABE65_008915, ABE65_015255.
2) 4-Phospho-L-aspartate => L-Aspartate 4-semialdehyde. L-Aspartate 4-semialdehyde + Orthophosphate + NADP+ <=> 4-Phospho-L-aspartate + NADPH + H+ (R02291, EC 1.2.1.11). Catalysed by aspartate-semialdehyde dehydrogenase: ABE65_008910.
3) L-Aspartate 4-semialdehyde => (2S,4S)-4-Hydroxy-2,3,4,5-tetrahydrodipicolinate. L-Aspartate 4-semialdehyde + Pyruvate <=> (2S,4S)-4-Hydroxy-2,3,4,5-tetrahydrodipicolinate + H2O (R10147, EC 4.3.3.7). Catalysed by 4-hydroxy-tetrahydrodipicolinate synthase: ABE65_007005, ABE65_008920.
4) (2S,4S)-4-Hydroxy-2,3,4,5-tetrahydrodipicolinate => 2,3,4,5-Tetrahydrodipicolinate. 2,3,4,5-Tetrahydrodipicolinate + NAD+ + H2O <=> (2S,4S)-4-Hydroxy-2,3,4,5-tetrahydrodipicolinate + NADH + H+ (R04198, EC 1.17.1.8). Catalysed by 4-hydroxy-tetrahydrodipicolinate reductase: ABE65_012995. Alternatively: 2,3,4,5-Tetrahydrodipicolinate + NADP+ + H2O <=> (2S,4S)-4-Hydroxy-2,3,4,5-tetrahydrodipicolinate + NADPH + H+ (R04199, EC 1.17.1.8). Catalysed by 4-hydroxy-tetrahydrodipicolinate reductase: ABE65_012995.
5) 2,3,4,5-Tetrahydrodipicolinate => N-Acetyl-L-2-amino-6-oxopimelate. 2,3,4,5-Tetrahydrodipicolinate + Acetyl-CoA + H2O <=> N-Acetyl-L-2-amino-6-oxopimelate + CoA (R04364, EC 2.3.1.89). Catalysed by tetrahydrodipicolinate N-acetyltransferase: ABE65_007775.
6) N-Acetyl-L-2-amino-6-oxopimelate => N6-Acetyl-LL-2,6-diaminoheptanedioate. N6-Acetyl-LL-2,6-diaminoheptanedioate + 2-Oxoglutarate <=> N-Acetyl-L-2-amino-6-oxopimelate + L-Glutamate (R04467, EC 2.6.1.-). Catalysed by aminotransferase: ABE65_009335.
7) N6-Acetyl-LL-2,6-diaminoheptanedioate <=> LL-2,6-Diaminoheptanedioate. N6-Acetyl-LL-2,6-diaminoheptanedioate + H2O <=> Acetate + LL-2,6-Diaminoheptanedioate (R02733, EC 3.5.1.47). Catalysed by N-acetyldiaminopimelate deacetylase: ABE65_007780.
8) LL-2,6-Diaminoheptanedioate <=> meso-2,6-Diaminoheptanedioate (R02735, EC 5.1.1.7). Catalysed by diaminopimelate epimerase: ABE65_016515.
9) meso-2,6-Diaminoheptanedioate => L-Lysine. meso-2,6-Diaminoheptanedioate <=> L-Lysine + CO2 (R00451, EC 4.1.1.20). Catalysed by diaminopimelate decarboxylase: ABE65_013390.

Reaction sequence 2 (genes listed for only part of it)
1) L-Aspartate => 4-Phospho-L-aspartate. Reaction R00480 (ABE65_008915, ABE65_015255), as in step 1 of reaction sequence 1.
2) 4-Phospho-L-aspartate => L-Aspartate 4-semialdehyde. Reaction R02291 (ABE65_008910), as in step 2 of reaction sequence 1.
3) L-Aspartate 4-semialdehyde => (2S,4S)-4-Hydroxy-2,3,4,5-tetrahydrodipicolinate. Reaction R10147 (ABE65_007005, ABE65_008920), as in step 3 of reaction sequence 1.
4) (2S,4S)-4-Hydroxy-2,3,4,5-tetrahydrodipicolinate => 2,3,4,5-Tetrahydrodipicolinate. Reaction R04198 (ABE65_012995), as in step 4 of reaction sequence 1. Alternatively: Reaction R04199 (ABE65_012995), as in step 4 of reaction sequence 1.
5) 2,3,4,5-Tetrahydrodipicolinate => N-Succinyl-2-L-amino-6-oxoheptanedioate. Reaction R04365. No gene is listed for this step.
6) N-Succinyl-2-L-amino-6-oxoheptanedioate <=> N-Succinyl-LL-2,6-diaminoheptanedioate. N-Succinyl-LL-2,6-diaminoheptanedioate + 2-Oxoglutarate <=> N-Succinyl-2-L-amino-6-oxoheptanedioate + L-Glutamate (R04475, EC 2.6.1.17). Catalysed by acetylornithine/N-succinyldiaminopimelate aminotransferase: ABE65_016575.
7) N-Succinyl-LL-2,6-diaminoheptanedioate => LL-2,6-Diaminoheptanedioate. N-Succinyl-LL-2,6-diaminoheptanedioate + H2O <=> Succinate + LL-2,6-Diaminoheptanedioate (R02734, EC 3.5.1.18). Catalysed by succinyl-diaminopimelate desuccinylase: ABE65_015920.
8) LL-2,6-Diaminoheptanedioate <=> meso-2,6-Diaminoheptanedioate. Reaction R02735 (ABE65_016515), as in step 8 of reaction sequence 1.
9) meso-2,6-Diaminoheptanedioate => L-Lysine. Reaction R00451 (ABE65_013390), as in step 9 of reaction sequence 1.

Further reactions
meso-2,6-Diaminoheptanedioate => UDP-N-acetylmuramoyl-L-alanyl-gamma-D-glutamyl-meso-2,6-diaminopimelate. ATP + UDP-N-acetylmuramoyl-L-alanyl-D-glutamate + meso-2,6-Diaminoheptanedioate <=> ADP + Orthophosphate + UDP-N-acetylmuramoyl-L-alanyl-gamma-D-glutamyl-meso-2,6-diaminopimelate (R02788, EC 6.3.2.13). Catalysed by UDP-N-acetylmuramoyl-L-alanyl-D-glutamate--2,6-diaminopimelate ligase: ABE65_008150, ABE65_009330.
UDP-N-acetylmuramoyl-L-alanyl-gamma-D-glutamyl-meso-2,6-diaminopimelate => UDP-N-acetylmuramoyl-L-alanyl-D-glutamyl-6-carboxy-L-lysyl-D-alanyl-D-alanine. ATP + UDP-N-acetylmuramoyl-L-alanyl-gamma-D-glutamyl-meso-2,6-diaminopimelate + D-Alanyl-D-alanine <=> ADP + Orthophosphate + UDP-N-acetylmuramoyl-L-alanyl-D-glutamyl-6-carboxy-L-lysyl-D-alanyl-D-alanine (R04617, EC 6.3.2.10). Catalysed by UDP-N-acetylmuramoyl-tripeptide--D-alanyl-D-alanine ligase: ABE65_008155.
L-Homoserine <=> L-Aspartate 4-semialdehyde. L-Homoserine + NAD+ <=> L-Aspartate 4-semialdehyde + NADH + H+ (R01773, EC 1.1.1.3). Catalysed by homoserine dehydrogenase: ABE65_017020.
L-Homoserine <=> L-Aspartate 4-semialdehyde. L-Homoserine + NADP+ <=> L-Aspartate 4-semialdehyde + NADPH + H+ (R01775, EC 1.1.1.3). Catalysed by homoserine dehydrogenase: ABE65_017020.

The pathway described above: Lysine biosynthesis - Fictibacillus phosphorivorans
KEGG pathway fpn00300
Class: Metabolism > Amino acid metabolism

Modules complete in this genome
Lysine biosynthesis, acetyl-DAP pathway, aspartate => lysine (M00525)
